Pathway: Glycerolipid metabolism - Pyrococcus sp. ST04
KEGG pathway pys00561
Organism: Pyrococcus sp. ST04 (Prokaryotes > Archaea > Methanobacteriota > Pyrococcus)
Derived from the reference map by orthology, which does not show that the pathway is active here.
Class: Metabolism > Lipid metabolism

Reactions
* Glycerol => sn-Glycerol 3-phosphate. ATP + Glycerol <=> ADP + sn-Glycerol 3-phosphate (R00847, EC 2.7.1.30). Catalysed by glycerol kinase: Py04_0043.
* D-Glycerate => 2-Phospho-D-glycerate. D-Glycerate + ATP <=> 2-Phospho-D-glycerate + ADP (R08572, EC 2.7.1.165). Catalysed by glycerate 2-kinase: Py04_0545.
